Organism: Winogradskyella jejuensis. Proteins placed by automatic annotation (unreviewed entries).

Sub-pathway: chorismate from D-erythrose 4-phosphate and phosphoenolpyruvate
Step 3 of 7: 3-dehydroquinate dehydratase (EC 4.2.1.10). Genes: aroQ (SAMN05444148_2159, A0A1M5TG69)
  3-dehydroquinate = 3-dehydroshikimate + H2O [RHEA:21096]
Step 5 of 7: shikimate kinase (EC 2.7.1.71). Genes: aroK (SAMN05444148_0021, A0A1M5JGX3)
  shikimate + ATP = 3-phosphoshikimate + ADP + H(+) [RHEA:13121]
Step 6 of 7: 3-phosphoshikimate 1-carboxyvinyltransferase (EC 2.5.1.19). Genes: aroA (SAMN05444148_1489, A0A1M5PHM3)
  3-phosphoshikimate + phosphoenolpyruvate = 5-O-(1-carboxyvinyl)-3-phosphoshikimate + phosphate [RHEA:21256]
Step 7 of 7: chorismate synthase (EC 4.2.3.5). Genes: aroC (SAMN05444148_2479, A0A1M5UGS5)
  5-O-(1-carboxyvinyl)-3-phosphoshikimate = chorismate + phosphate [RHEA:21020]

Pathway: chorismate biosynthesis (metabolic intermediate biosynthesis) in Winogradskyella jejuensis.
